Pathway: Monobactam biosynthesis - Beggiatoa leptomitoformis
KEGG pathway blep00261
Organism: Beggiatoa leptomitoformis (Prokaryotes > Bacteria > other Gammaproteobacteria > Beggiatoa)
Genes are placed on KEGG's reference pathway by orthology. The organism may not use every step.
Class: Metabolism > Biosynthesis of other secondary metabolites

[Reactions]
  L-Aspartate => 4-Phospho-L-aspartate. ATP + L-Aspartate <=> ADP + 4-Phospho-L-aspartate (R00480, EC 2.7.2.4). Catalysed by aspartate kinase: AL038_02675.
  Sulfate => Adenylyl sulfate. ATP + Sulfate <=> Diphosphate + Adenylyl sulfate (R00529, EC 2.7.7.4). Catalysed by sulfate adenylyltransferase subunit 1: cysN (AL038_16730); sulfate adenylyltransferase subunit 2: cysD (AL038_16725).
  Pyruvate + L-Aspartate 4-semialdehyde => (2S,4S)-4-Hydroxy-2,3,4,5-tetrahydrodipicolinate. L-Aspartate 4-semialdehyde + Pyruvate <=> (2S,4S)-4-Hydroxy-2,3,4,5-tetrahydrodipicolinate + H2O (R10147, EC 4.3.3.7). Catalysed by 4-hydroxy-tetrahydrodipicolinate synthase: AL038_06765.
  (2S,4S)-4-Hydroxy-2,3,4,5-tetrahydrodipicolinate => 2,3,4,5-Tetrahydrodipicolinate. 2,3,4,5-Tetrahydrodipicolinate + NAD+ + H2O <=> (2S,4S)-4-Hydroxy-2,3,4,5-tetrahydrodipicolinate + NADH + H+ (R04198, EC 1.17.1.8). Catalysed by 4-hydroxy-tetrahydrodipicolinate reductase: dapB (AL038_10265).
  (2S,4S)-4-Hydroxy-2,3,4,5-tetrahydrodipicolinate => 2,3,4,5-Tetrahydrodipicolinate. 2,3,4,5-Tetrahydrodipicolinate + NADP+ + H2O <=> (2S,4S)-4-Hydroxy-2,3,4,5-tetrahydrodipicolinate + NADPH + H+ (R04199, EC 1.17.1.8). Catalysed by 4-hydroxy-tetrahydrodipicolinate reductase: dapB.

[Other genes on the map]
  AL038_06140: aspartate-semialdehyde dehydrogenase [K00133; EC 1.2.1.11]
